Organism: Tunturiibacter empetritectus. Proteins placed by automatic annotation (unreviewed entries).

Sub-pathway: L-leucine from 3-methyl-2-oxobutanoate
Step 2 of 4: 3-isopropylmalate dehydratase (EC 4.2.1.33). Genes: leuC (HDF08_002351, A0A852VIK4), leuD (HDF08_002352, A0A852VJF2)
  (2R,3S)-3-isopropylmalate = (2S)-2-isopropylmalate [RHEA:32287]
Step 3 of 4: 3-isopropylmalate dehydrogenase (EC 1.1.1.85). Genes: leuB (HDF08_002348, A0A852VGD4)
  (2R,3S)-3-isopropylmalate + NAD(+) = 4-methyl-2-oxopentanoate + CO2 + NADH [RHEA:32271]
Step 4 of 4: branched-chain-amino-acid transaminase (EC 2.6.1.42). Genes: ilvE (HDF08_003033, A0A852VIA7)
  L-valine + 2-oxoglutarate = 3-methyl-2-oxobutanoate + L-glutamate [RHEA:24813]
  L-isoleucine + 2-oxoglutarate = (S)-3-methyl-2-oxopentanoate + L-glutamate [RHEA:24801]
  L-leucine + 2-oxoglutarate = 4-methyl-2-oxopentanoate + L-glutamate [RHEA:18321]

Pathway: L-leucine biosynthesis (amino-acid biosynthesis) in Tunturiibacter empetritectus.
